Organism: Bifidobacterium parmae. Proteins placed by automatic annotation (unreviewed entries).

Sub-pathway: D-glyceraldehyde 3-phosphate and glycerone phosphate from D-glucose
Step 2 of 4: glucose-6-phosphate isomerase (EC 5.3.1.9). Genes: pgi (Uis4E_1482, A0A2N5J0B4)
  alpha-D-glucose 6-phosphate = beta-D-fructose 6-phosphate [RHEA:11816]
Step 4 of 4: fructose-bisphosphate aldolase (EC 4.1.2.13). Genes: Uis4E_0614 (A0A2N5J4P4)
  beta-D-fructose 1,6-bisphosphate = D-glyceraldehyde 3-phosphate + dihydroxyacetone phosphate [RHEA:14729]

Sub-pathway: D-glyceraldehyde 3-phosphate from glycerone phosphate
Step 1 of 1: triose-phosphate isomerase (EC 5.3.1.1). Genes: tpiA (Uis4E_1634, A0A2N5IZ51)
  D-glyceraldehyde 3-phosphate = dihydroxyacetone phosphate [RHEA:18585]

Sub-pathway: pyruvate from D-glyceraldehyde 3-phosphate
Step 2 of 5: phosphoglycerate kinase (EC 2.7.2.3). Genes: pgk (Uis4E_1633, A0A2N5IZ52)
  (2R)-3-phosphoglycerate + ATP = (2R)-3-phospho-glyceroyl phosphate + ADP [RHEA:14801]
Step 3 of 5: phosphoglycerate mutase (2,3-diphosphoglycerate-dependent) (EC 5.4.2.11); phosphoglycerate mutase (2,3-diphosphoglycerate-independent) (EC 5.4.2.12). Genes: gpmA (Uis4E_0038, A0A2N5J692)
  (2R)-2-phosphoglycerate = (2R)-3-phosphoglycerate [RHEA:15901]
Step 4 of 5: phosphopyruvate hydratase (EC 4.2.1.11). Genes: eno (Uis4E_0355, A0A2N5J5I8)
  (2R)-2-phosphoglycerate = phosphoenolpyruvate + H2O [RHEA:10164]
Step 5 of 5: pyruvate kinase (EC 2.7.1.40). Genes: Uis4E_0319 (A0A2N5J5F9)
  pyruvate + ATP = phosphoenolpyruvate + ADP + H(+) [RHEA:18157]

Pathway: glycolysis (carbohydrate degradation) in Bifidobacterium parmae.
